Nitrate reduction (assimilation) in Mycobacterium hiberniae

Class: Nitrogen metabolism. Proteins placed by automatic annotation (unreviewed entries).

Member: assimilatory sulfite reductase (ferredoxin) (EC 1.8.7.1). Genes: nirB (MHIB_32800, A0A7I7X5Y3)
  hydrogen sulfide + 6 oxidized [2Fe-2S]-[ferredoxin] + 3 H2O = sulfite + 6 reduced [2Fe-2S]-[ferredoxin] + 7 H(+) [RHEA:23132]
